A KEGG organism pathway
Organism: Limosilactobacillus reuteri SD2112 (Prokaryotes > Bacteria > Bacilli > Limosilactobacillus)
The steps and any description are KEGG's general ones. This genome's genes are matched to them by orthology.

## Genes
eno (HMPREF0538_21609): phosphopyruvate hydratase [K01689; EC 4.2.1.11]
rnr (HMPREF0538_21614): ribonuclease R [K12573; EC 3.1.13.1]
cshA (HMPREF0538_21425): DEAD-box ATP-dependent RNA helicase CshA [K05592; EC 5.6.2.7]
HMPREF0538_22016: ATP-dependent DNA helicase, RecQ family [K03654; EC 5.6.2.4]
HMPREF0538_21752: YmdA/YtgF family protein [K18682; EC 3.1.-.-]
rnjA (HMPREF0538_20630): ribonuclease J 1 [K12574; EC 3.1.-.-]
rnjB (HMPREF0538_21896): ribonuclease J 2 [K12574; EC 3.1.-.-]
dnaK (HMPREF0538_21959): chaperone protein DnaK [K04043]
groL (HMPREF0538_21561): chaperonin GroL [K04077; EC 5.6.1.7]
ppk1 (HMPREF0538_21545): polyphosphate kinase 1 [K00937; EC 2.7.4.1]

This pathway is RNA degradation - Limosilactobacillus reuteri SD2112.
KEGG pathway lru03018
Class: Genetic Information Processing > Folding, sorting and degradation

The correct processing, quality control and turnover of cellular RNA molecules are critical to many aspects in the expression of genetic information. In eukaryotes, two major pathways of mRNA decay exist and both pathways are initiated by poly(A) shortening of the mRNA. In the 5' to 3' pathway, this is followed by decapping which then permits the 5' to 3' exonucleolytic degradation of transcripts. In the 3' to 5' pathway, the exosome, a large multisubunit complex, plays a key role. The exosome exists in archaeal cells, too. In bacteria, endoribonuclease E, a key enzyme involved in RNA decay and processing, organizes a protein complex called degradosome. RNase E or R interacts with the phosphate-dependent exoribonuclease polynucleotide phosphorylase, DEAD-box helicases, and additional factors in the RNA-degrading complex.
